CDP-diacylglycerol biosynthesis in Mucilaginibacter rubeus

Class: Phospholipid metabolism. Proteins placed by automatic annotation (unreviewed entries).

Sub-pathway: CDP-diacylglycerol from sn-glycerol 3-phosphate
Step 3 of 3: phosphatidate cytidylyltransferase (EC 2.7.7.41). Genes: DEO27_027210 (A0A5C1I6F4)
  a 1,2-diacyl-sn-glycero-3-phosphate + CTP + H(+) = a CDP-1,2-diacyl-sn-glycerol + diphosphate [RHEA:16229]
